Organism: Caenimonas sedimenti. Proteins placed by automatic annotation (unreviewed entries).

Sub-pathway: UMP from uracil
Step 1 of 1: uracil phosphoribosyltransferase (EC 2.4.2.9). Genes: upp (FN976_16775, A0A562ZNV0)
  UMP + diphosphate = 5-phospho-alpha-D-ribose 1-diphosphate + uracil [RHEA:13017]

Pathway: UMP biosynthesis via salvage pathway (pyrimidine metabolism) in Caenimonas sedimenti.
